EMBL GEMs Mycoplasma pulmonis UAB CTIP, a genome-scale metabolic model of Mycoplasma pulmonis UAB CTIP: subsystems with one or two reactions
The model file names no subsystems; reactions are grouped by the subsystem or pathway that their identifiers have in BiGG, VMH, KEGG or MetaCyc, so a group may be only a fragment of its pathway.

Pyruvate metabolism
- Acetate + ATP <=> Acetyl phosphate + ADP in the cytosol. Acetate kinase (EC 2.7.2.15), encoded by WP_010925042.1.
- Acetyl-CoA + Phosphate <=> Acetyl phosphate + CoA in the cytosol. Phosphotransacetylase (EC 2.3.1.8), encoded by WP_010925041.1.

Vitamins & Cofactor Biosynthesis
- Acyl carrier protein + H2O => Apoprotein + H+ + Pantetheine 4'-phosphate in the cytosol. [acyl-carrier-protein] phosphodiesterase (EC 3.1.4.14), encoded by WP_010925116.1.

Propanoate metabolism
- ATP + CoA + Propionate (n-C3:0) => AMP + Propanoyl-CoA + Diphosphate in the cytosol. Acetyl-CoA synthase (propionate) (EC 6.2.1.17), no gene assigned.

Arginine and proline metabolism
- H2O + L-Prolinylglycine => Glycine + L-Proline in the cytosol. Aminopeptidase (pro-gly), encoded by WP_010925527.1.

Sulfur metabolism
- Adenosine 5'-phosphosulfate + Reduced thioredoxin => AMP + 2 H+ + Sulfite + Oxidized thioredoxin in the cytosol. Adenosine 5'-phosphosulfate reductase; (EC 1.8.4.10), no gene assigned.

Alanine and Aspartate Metabolism
- L-Asparagine + H2O => L-Aspartate + Ammonium in the cytosol. L-asparaginase (EC 3.5.1.38), no gene assigned.

Threonine and Lysine Metabolism
- L-Allo-threonine + NADP+ <=> L-2-Amino-3-oxobutanoate + H+ + NADPH in the cytosol. L-allo-threonine dehydrogenase (EC 1.1.1.381), no gene assigned.

Aromatic Compound degradation
- ATP + CoA + 4 H+ + Benzoate => AMP + Diphosphate + Benzoyl-CoA in the cytosol. Benzoate CoA ligase (EC 6.2.1.25), no gene assigned.
- CoA + 4 H+ + O-Succinylbenzoyl-CoA <=> Succinyl-CoA + Benzoyl-CoA in the cytosol. Benzoylsuccinyl-CoA thiolase, no gene assigned.

Glycerolipid Synthesis
- H2O + CDP-Diacylglycerol Hp specific => CMP + 2 H+ + Phosphatidic acid Hp specific in the cytosol. CDAPPA HP (EC 3.6.1.26), no gene assigned.
- CTP + H+ + Phosphatidic acid Hp specific <=> Diphosphate + CDP-Diacylglycerol Hp specific in the cytosol. DASYN HP (EC 2.7.7.41), encoded by WP_010925275.1.

Purine metabolism
- ATP + Deoxyadenosine => ADP + DAMP + H+ in the cytosol. Deoxyadenosine kinase (EC 2.7.1.76), no gene assigned.

Pyrimidine metabolism
- DCMP + H+ + H2O <=> DUMP + Ammonium in the cytosol. DCMP deaminase (EC 3.5.4.12), encoded by WP_010925082.1.
- Cytosine + Alpha-D-Ribose 1-phosphate => Cytidine + Phosphate in the cytosol. Pyrimidine-nucleoside phosphorylase (cytosine) (EC 2.4.2.2), encoded by WP_010925447.1.

Tetrahydrobiopterin
- H+ + NADH + 6,7-Dihydrobiopterin => NAD+ + Tetrahydrobiopterin in the cytosol. 6,7-dihydropteridine reductase (EC 1.5.1.34), no gene assigned.

Terpenoid backbone biosynthesis
- H+ + 1-hydroxy-2-methyl-2-(E)-butenyl 4-diphosphate + NADPH => Dimethylallyl diphosphate + H2O + NADP+ in the cytosol. 1-hydroxy-2-methyl-2-(E)-butenyl 4-diphosphate reductase (dmpp) (EC 1.17.1.2), no gene assigned.

Energy Metabolism
- FADH2 + Menaquinone 8 => FAD + Menaquinol 8 in the cytosol. Menaquinone:FAD oxidoreductase, no gene assigned.

Fructose and mannose metabolism
- D-Fructose 1-phosphate <=> Dihydroxyacetone phosphate + D-Glyceraldehyde in the cytosol. D Fructose 1 phosphate D glyceraldehyde 3 phosphate lyase (EC 4.1.2.13), encoded by WP_041363916.1.

Transport, Outer Membrane
- Fe-enterobactin [extracellular space] + H+ [periplasm] => H+ [cytosol] + Fe-enterobactin [periplasm]. Fe-enterobactin transport via ton system (extracellular), no gene assigned.
- H+ [periplasm] + Salmochelin-S4-Fe-III [extracellular space] => H+ [cytosol] + Salmochelin-S4-Fe-III [periplasm]. Salmochelin S4 Fe III transport via ton system extracellular, no gene assigned.

Glycine, serine and threonine metabolism
- Glycine + H+ + Lipoylprotein => CO2 + S Aminomethyldihydrolipoylprotein in the cytosol. Glycine-cleavage complex (EC 1.4.4.2), no gene assigned.

One carbon pool by folate
- 5,6,7,8-Tetrahydrofolate + S Aminomethyldihydrolipoylprotein => 5,10-Methylenetetrahydrofolate + Ammonium + Dihydrolipolprotein in the cytosol. Glycine cleavage complex (EC 2.1.2.10), no gene assigned.

Glycine and Serine Metabolism
- L-Serine + 5,6,7,8-Tetrahydrofolate <=> Glycine + H2O + 5,10-Methylenetetrahydrofolate in the cytosol. Glycine hydroxymethyltransferase, reversible (EC 2.1.2.1), encoded by WP_010925143.1.
- Acetyl-CoA + Glycine <=> L-2-Amino-3-oxobutanoate + CoA in the cytosol. Glycine C-acetyltransferase (EC 2.3.1.37), no gene assigned.

Glycogen Metabolism
- 1124 H2O + Glycogen (n=1500 repeat units) (glc alpha 1,4/6 glc) => 750 D-Glucose + 375 Maltose in the extracellular space. Glycogen hydrolysis by samylases, encoded by WP_010925433.1.

Glutathione metabolism
- Reduced glutathione + H2O => Cys-Gly + L-Glutamate in the cytosol. Glutathione hydralase (periplasmic) (EC 3.4.19, 3.4.19.13), no gene assigned.

Starch and sucrose metabolism
- H2O + Maltose => 2 D-Glucose in the cytosol. Alpha glucosidase (EC 3.2.1.20), encoded by WP_010924907.1 or WP_010925434.1.
- Maltose + Phosphate => D-Glucose + Beta D Glucose 1 phosphate in the cytosol. Maltose phosphorylase (EC 2.4.1.8), encoded by WP_010925435.1.

Carbohydrates and related molecules
- 2 H2O + Dextrin => 2 D-Glucose in the cytosol. Maltodextrin glucosidase  dextrin, encoded by WP_010924907.1.
- Beta D glucose 6 phosphate <=> Beta D Glucose 1 phosphate in the cytosol. B phosphoglucomutase (EC 5.4.2.6), encoded by WP_083801844.1.

Vitamins and Cofactor Biosynthesis
- FADH2 + H+ + 5,10-Methylenetetrahydrofolate => 5-Methyltetrahydrofolate + FAD in the cytosol. 5,10-methylenetetrahydrofolate reductase (FADH2) (EC 1.7.99.5), no gene assigned.

NAD Metabolism
- ATP + Deamino-NAD+ + L-Glutamine + H2O => AMP + L-Glutamate + H+ + NAD+ + Diphosphate in the cytosol. Nicotinate-mononucleotide adenylyltransferase (EC 6.3.5.1), encoded by WP_010925424.1.
- Phosphate + N Ribosylnicotinamide C11H15N2O5 <=> H+ + Nicotinamide + Alpha-D-Ribose 1-phosphate in the cytosol. Purine nucleoside phosphorylase (EC 2.4.2.1), encoded by WP_010925446.1.

Other
- H+ + Ammonia <=> Ammonium in the cytosol. Ammomnium proton dissociation, spontaneous (no gene).

Other Amino Acid Metabolism
- H+ + Ammonium hydroxide <=> H2O + Ammonium in the cytosol. NH4OH dissociation, no gene assigned.

Biomass and maintenance functions
- ATP + H2O => ADP + H+ + Phosphate in the cytosol. Nucleoside-triphosphatase (ATP) (EC 3.6.4.9), encoded by WP_010925027.1 or WP_010925485.1 or WP_083801839.1.
- ATP + H2O => ADP + H+ + Phosphate in the cytosol. ATP maintenance requirement (EC 3.6.1.15, 3.6.1.3, 3.6.1.5), spontaneous (no gene).

Nitrite metabolism
- Nitrate + Reduced thioredoxin => H2O + Nitrite + Oxidized thioredoxin in the cytosol. NTRARz, no gene assigned.

Nitrogen metabolism
- 3 Ubiquinol-8 [cytosol] + 2 H+ [periplasm] + Nitrite [periplasm] => 3 Ubiquinone-8 [cytosol] + 2 H2O [periplasm] + Ammonium [periplasm]. Nitrite Reductase (Ubiquinole-8, periplasm), no gene assigned.
- 4 H+ + 3 NADH + Nitrite => H2O + 3 NAD+ + Ammonium hydroxide in the cytosol. Nitrite reductase (NADH), no gene assigned.

Gluconeogenesis
- H+ + Pyruvate + Lipoamide => CO2 + S-Acetyldihydrolipoamide in the cytosol. Pyruvate dehydrogenase (lipoamide) (EC 1.2.4.1), encoded by WP_010924825.1.
- CoA + S-Acetyldihydrolipoamide <=> Acetyl-CoA + Dihydrolipoamide in the cytosol. Pyruvate dehydrogenase (dihydrolipoamide) reversible (EC 2.3.1.12), no gene assigned.

TCA cycle
- NAD+ + Dihydrolipoamide => H+ + NADH + Lipoamide in the cytosol. Pyruvate dehydrogenase (dihydrolipoamide dehydrogenase) reversible (EC 1.8.1.4), encoded by WP_010924825.1 or WP_010925561.1.

Homogentisate Pathway
- O2 + L-Phenylalanine + Tetrahydrobiopterin => H2O + L-Tyrosine + 6,7-Dihydrobiopterin in the cytosol. L-Phenylalanine,tetrahydrobiopterin:oxygen oxidoreductase (4-hydroxylating) Phenylalanine, tyrosine and tryptophan biosynthesis EC:1.14.16.1, no gene assigned.

Amino Acid Metabolism
- Glyceraldehyde 3-phosphate + L-Glutamine + Alpha-D-Ribose 5-phosphate => L-Glutamate + H+ + 3 H2O + Phosphate + Pyridoxal 5'-phosphate in the cytosol. Pyridoxal-5-phosphate synthase, no gene assigned.

Anaplerotic Reactions
- H2O + Diphosphate => H+ + 2 Phosphate in the cytosol. Inorganic diphosphatase (EC 3.6.1.1), encoded by WP_010925271.1.

Histidine metabolism
- ATP + Alpha-D-Ribose 5-phosphate <=> AMP + H+ + 5-Phospho-alpha-D-ribose 1-diphosphate in the cytosol. Phosphoribosylpyrophosphate synthetase (EC 2.7.6.1), encoded by WP_010924931.1.

SUC transport
- ATP [cytosol] + H2O [cytosol] + Sucrose [extracellular space] => ADP [cytosol] + H+ [cytosol] + Phosphate [cytosol] + Sucrose [cytosol]. Sucrose transport in via ABC transport, no gene assigned.

Glycine, serine, alanine, and threonine metabolism
- L-Allo-threonine => Acetaldehyde + Glycine in the cytosol. L-allo-Threonine Aldolase (EC 4.1.2.5), encoded by WP_010925143.1.
- L-Threonine => Acetaldehyde + Glycine in the cytosol. Threonine aldolase (EC 4.1.2.5), encoded by WP_010925143.1.

Tyrosine, Tryptophan, and Phenylalanine Metabolism
- Indole + L-Serine => H2O + L-Tryptophan in the cytosol. Tryptophan synthase (indole) (EC 4.2.1.20), no gene assigned.